AGORA2 Dorea formicigenerans ERR2221257: Pentose and glucuronate interconversions
Organism: Dorea formicigenerans ERR2221257
10 reactions and 9 genes.

1. L-arabinitol:NADP oxidoreductase, EC 1.1.1.21
   L-arabinitol + NADP+ <=> L-arabinose + H+ + NADPH  (cytosol)
   Genes: ERR2221257.contigs.RAST.CDS.3092
   MetaNetX MNXR757

2. altronate hydrolase, EC 4.2.1.7
   D-Altronate => 2-Dehydro-3-deoxy-D-gluconate + H2O  (cytosol)
   Genes: ERR2221257.contigs.RAST.CDS.1339
   MetaNetX MNXR686

3. 2-dehydro-3-deoxygluconokinase, EC 2.7.1.178, 2.7.1.45
   2-Dehydro-3-deoxy-D-gluconate + ATP => 2-Dehydro-3-deoxy-D-gluconate 6-phosphate + ADP + H+  (cytosol)
   Genes: ERR2221257.contigs.RAST.CDS.2743 or ERR2221257.contigs.RAST.CDS.1435

4. glucuronate isomerase (D-glucuronate), EC 5.3.1.12
   D-glucuronate <=> D-Fructuronate  (cytosol)
   Genes: ERR2221257.contigs.RAST.CDS.1338
   MetaNetX MNXR2849

5. glucuronate isomerase (D-galacturonate), EC 5.3.1.12
   D-Galacturonate <=> D-Tagaturonate  (cytosol)
   Genes: ERR2221257.contigs.RAST.CDS.1338
   MetaNetX MNXR84894

6. tagaturonate reductase, EC 1.1.1.58
   D-Altronate + NAD+ <=> H+ + NADH + D-Tagaturonate  (cytosol)
   Genes: ERR2221257.contigs.RAST.CDS.1340
   MetaNetX MNXR4977

7. D-mannonate hydrolyase, EC 4.2.1.8
   D-Mannonate => 2-Dehydro-3-deoxy-D-gluconate + H2O  (cytosol)
   Genes: ERR2221257.contigs.RAST.CDS.358
   MetaNetX MNXR3617

8. Rhamnulokinase, EC 2.7.1.5
   ATP + L-xylulose <=> ADP + H+ + L-Xylulose 1-phosphate  (cytosol)
   Genes: ERR2221257.contigs.RAST.CDS.2425
   MetaNetX MNXR73818

9. 3-Dehydro-L-gulonate:NAD+ 2-oxidoreductase, EC 1.1.1.130
   3-dehydro-L-gulonate + NADP+ <=> (4R,5S)-4,5,6-trihydroxy-2,3-dioxohexanoate + H+ + NADPH  (cytosol)
   Genes: ERR2221257.contigs.RAST.CDS.352
   MetaNetX MNXR5409

10. 2,3 dioxo-L-gulonate reductase, EC 1.1.1.-
   (4R,5S)-4,5,6-trihydroxy-2,3-dioxohexanoate + H+ + NADH => 3-dehydro-L-gulonate + NAD+  (cytosol)
   Genes: ERR2221257.contigs.RAST.CDS.352
   MetaNetX MNXR1722